Agpat4
Organism: Rattus norvegicus (translated from human by orthology)
Identifier: A0A0G2JWH4

Regulation collected from pathway and interaction resources:
- E2f4 regulates transcription of Agpat4 [HTRIdb; PMID 17531812]
- Binding partners, no direction known: Crk [DOMINO, SPIKE; PMID 17474147]